One subsystem of AGORA2 Johnsonella ignava ATCC 51276, a genome-scale metabolic model of Johnsonella ignava ATCC 51276, version 2.01: 18 reactions and 8 genes.
Reactions are grouped by the subsystem they have in other AGORA2 strains.

- (R)-2,3-Dihydroxy-3-methylpentanoate + Nicotinamide adenine dinucleotide phosphate ⇌ (R)-3-Hydroxy-3-methyl-2-oxopentanoate + proton + Nicotinamide adenine dinucleotide phosphate - reduced in the cytoplasm. (R)-2,3-Dihydroxy-3-methylpentanoate:NADP+ oxidoreductase (EC 1.1.1.86), encoded by HMPREF9333_RS02975.
- (S)-2-Aceto-2-hydroxybutanoate ⇌ (R)-3-Hydroxy-3-methyl-2-oxopentanoate in the cytoplasm. (S)-2-Aceto-2-hydroxybutanoate isomerase (EC 1.1.1.86, 5.4.99.3), encoded by HMPREF9333_RS02975.
- 2 isobutyryl-CoA(4-) + O2 → 2 2-Methylprop-2-enoyl-CoA + 2 Water in the cytoplasm. acyl-CoA dehydrogenase (Isobutiryl-CoA) (EC 1.3.8.1), encoded by HMPREF9333_RS02175 or HMPREF9333_RS01070 or HMPREF9333_RS05545.
- (R)-2,3-Dihydroxy-3-methylbutanoate → 3-methyl-2-oxobutanoate + Water in the cytoplasm. dihydroxy-acid dehydratase (2,3-dihydroxy-3-methylbutanoate) (EC 4.2.1.9), encoded by HMPREF9333_RS02980.
- 2-Oxoglutarate + L-valine ⇌ 3-methyl-2-oxobutanoate + L-glutamate in the cytoplasm. Valine Transaminase (EC 2.6.1.42, 2.6.1.6), encoded by HMPREF9333_RS09315.
- 2-Oxoglutarate + L-isoleucine ⇌ 3-methyl-2-oxopentanoate + L-glutamate in the cytoplasm. Isoleucine Transaminase (EC 2.6.1.42), encoded by HMPREF9333_RS09315.
- 3-methyl-2-oxopentanoate + Coenzyme A + Nicotinamide adenine dinucleotide → 2-methylbutanoyl-CoA(4-) + Carbon dioxide + Nicotinamide adenine dinucleotide - reduced in the cytoplasm. 2-oxoisovalerate dehydrogenase (acylating; 3-methyl-2-oxopentanoate) (EC 1.2.1.25), no gene assigned.
- 2 2-methylbutanoyl-CoA(4-) + O2 → 2 2-methylcrotonoyl-CoA(4-) + 2 Water in the cytoplasm. (S)-2-methylbutanoyl-CoA:oxygen 2,3-oxidoreductase (EC 1.3.8.1), encoded by HMPREF9333_RS01070 or HMPREF9333_RS02175 or HMPREF9333_RS05545.
- 2-Oxoglutarate + L-leucine ⇌ 4-methyl-2-oxopentanoate + L-glutamate in the cytoplasm. Leucine Transaminase (EC 2.6.1.42, 2.6.1.6, 2.6.1.67), encoded by HMPREF9333_RS09315.
- 4-methyl-2-oxopentanoate + Coenzyme A + Nicotinamide adenine dinucleotide ⇌ Carbon dioxide + Isovaleryl-CoA + Nicotinamide adenine dinucleotide - reduced in the cytoplasm. 2-oxoisovalerate dehydrogenase (acylating; 4-methyl-2-oxopentaoate) (EC 1.2.1.25), no gene assigned.
- (R)-2,3-Dihydroxy-3-methylpentanoate → 3-methyl-2-oxopentanoate + Water in the cytoplasm. Dihydroxy-acid dehydratase (2,3-dihydroxy-3-methylpentanoate) (EC 4.2.1.9), encoded by HMPREF9333_RS02980.
- (R)-2,3-Dihydroxy-3-methylbutanoate + Nicotinamide adenine dinucleotide phosphate ⇌ (S)-2-Acetolactate + proton + Nicotinamide adenine dinucleotide phosphate - reduced in the cytoplasm. ketol-acid reductoisomerase (2,3-dihydroxy-3-methylbutanoate) (EC 1.1.1.86), encoded by HMPREF9333_RS02975.
- (S)-2-Acetolactate + Thiamine diphosphate ⇌ Hydroxy ethyl Thiamin diphosphate + Pyruvate in the cytoplasm. 2-Acetolactate pyruvate-lyase (carboxylating) (EC 2.2.1.6), encoded by unknown gene and HMPREF9333_RS02985.
- 2-Oxobutanoate + Hydroxy ethyl Thiamin diphosphate ⇌ (S)-2-Aceto-2-hydroxybutanoate + Thiamine diphosphate in the cytoplasm. (S)-2-Aceto-2-hydroxybutanoate pyruvate-lyase (carboxylating) (EC 2.2.1.6), encoded by unknown gene and HMPREF9333_RS02985.
- proton + Pyruvate + Thiamine diphosphate → Carbon dioxide + Hydroxy ethyl Thiamin diphosphate in the cytoplasm. pyruvatethiamin diphosphate acetaldehydetransferase (EC 2.2.1.6), encoded by HMPREF9333_RS02985 and unknown gene.
- (S)-2-Acetolactate ⇌ 2-Oxo-3-hydroxyisovalerate in the cytoplasm. (S)-2-Acetolactate isomerase (EC 5.4.99.3, 1.1.1.86), encoded by HMPREF9333_RS02975.
- (R)-2,3-Dihydroxy-3-methylbutanoate + Nicotinamide adenine dinucleotide phosphate ⇌ 2-Oxo-3-hydroxyisovalerate + proton + Nicotinamide adenine dinucleotide phosphate - reduced in the cytoplasm. ketol-acid reductoisomerase (2,3-dihydroxy-3-methylbutanoate) (EC 1.1.1.86), encoded by HMPREF9333_RS02975.
- 2-methylacetoacetyl-CoA(4-) + Coenzyme A → Acetyl-CoA + Propanoyl-CoA in the cytoplasm. 2-Methylacetyl-CoA thiolase (EC 2.3.1.16), encoded by HMPREF9333_RS09595.

Genes: HMPREF9333_RS02975, HMPREF9333_RS02985, HMPREF9333_RS01070, HMPREF9333_RS02175, HMPREF9333_RS05545, HMPREF9333_RS02980, HMPREF9333_RS09315, HMPREF9333_RS09595

Subsystem: Valine, leucine, and isoleucine metabolism